MapMan bin: Lipid metabolism > glycerolipid biosynthesis > phosphatidylserine > base-exchange pathway > base-exchange-type phosphatidylserine synthase
Species: Fragaria vesca
Database: MapMan bin assignment (PLAZA 5.0)
Identifier: 5.2.6.1.1
Parent bin: Lipid metabolism > glycerolipid biosynthesis > phosphatidylserine > base-exchange pathway

Genes assigned to this bin (1):
- FvH4_4g26430
